Pathway: Ribosome - Spiroplasma mirum ATCC 29335 SMCA
KEGG pathway smia03010
Organism: Spiroplasma mirum ATCC 29335 SMCA (Prokaryotes > Bacteria > Mycoplasmatota > Spiroplasma)
Derived from the reference map by orthology, which does not show that the pathway is active here.
Class: Genetic Information Processing > Translation

## Genes
* P344_03920: 16S ribosomal RNA [K01977]
* P344_03915: 23S ribosomal RNA [K01980]
* P344_03910: 5S ribosomal RNA [K01985]
* P344_04185: 30S ribosomal protein S2 [K02967]
* P344_01710: 30S ribosomal protein S3 [K02982]
* P344_05605: 30S ribosomal protein S4 [K02986]
* P344_01765: 30S ribosomal protein S5 [K02988]
* P344_00190: hypothetical protein [K02990]
* P344_00380: 30S ribosomal protein S7 [K02992]
* P344_01750: 30S ribosomal protein S8 [K02994]
* P344_06695: 30S ribosomal protein S9 [K02996]
* P344_01675: 30S ribosomal protein S10 [K02946]
* P344_01800: 30S ribosomal protein S11 [K02948]
* P344_00375: 30S ribosomal protein S12 [K02950]
* P344_01795: 30S ribosomal protein S13 [K02952]
* rpsN (P344_01745): 30S ribosomal protein S14 [K02954]
* P344_04430: 30S ribosomal protein S15 [K02956]
* P344_05970: hypothetical protein [K02959]
* P344_01725: 30S ribosomal protein S17 [K02961]
* P344_00200: 30S ribosomal protein S18 [K02963]
* P344_01700: 30S ribosomal protein S19 [K02965]
* P344_04610: 30S ribosomal protein S21 [K02970]
* P344_06510: 50S ribosomal protein L1 [K02863]
* rplB (P344_01695): 50S ribosomal protein L2 [K02886]
* P344_01680: 50S ribosomal protein L3 [K02906]
* P344_01685: 50S ribosomal protein L4 [K02926]
* P344_01740: 50S ribosomal protein L5 [K02931]
* P344_01755: 50S ribosomal protein L6 [K02933]
* P344_01650: hypothetical protein [K02939]
* P344_06870: 50S ribosomal protein L10 [K02864]
* P344_06515: 50S ribosomal protein L11 [K02867]
* P344_06865: hypothetical protein [K02935]
* P344_06700: 50S ribosomal protein L13 [K02871]
* P344_01730: 50S ribosomal protein L14 [K02874]
* P344_01770: 50S ribosomal protein L15 [K02876]
* P344_01715: 50S ribosomal protein L16 [K02878]
* P344_01810: 50S ribosomal protein L17 [K02879]
* P344_01760: 50S ribosomal protein L18 [K02881]
* rplS (P344_05950): 50S ribosomal protein L19 [K02884]
* P344_04075: 50S ribosomal protein L20 [K02887]
* P344_02415: hypothetical protein [K02888]
* P344_01705: 50S ribosomal protein L22 [K02890]
* P344_01690: 50S ribosomal protein L23 [K02892]
* P344_01735: 50S ribosomal protein L24 [K02895]
* P344_02425: 50S ribosomal protein L27 [K02899]
* P344_05750: 50S ribosomal protein L28 [K02902]
* P344_00245: 50S ribosomal protein L31 [K02909]
* rpmF (P344_04265): 50S ribosomal protein L32 [K02911]
* P344_03400: 50S ribosomal protein L33 [K02913]
* P344_04080: 50S ribosomal protein L35 [K02916]
* rpmJ (P344_01790): 50S ribosomal protein L36 [K02919]
